Peptidoglycan biosynthesis - Lactobacillus panisapium
KEGG pathway lpai00550
Organism: Lactobacillus panisapium (Prokaryotes > Bacteria > Bacilli > Lactobacillus)
The steps and any description are KEGG's general ones. This genome's genes are matched to them by orthology.
Class: Metabolism > Glycan biosynthesis and metabolism

Peptidoglycan is a macromolecule made of long aminosugar strands cross-linked by short peptides. It forms the cell wall in bacteria surrounding the cytoplasmic membrane. The glycan strands are typically comprised of repeating N-acetylglucosamine (GlcNAc) and N-acetylmuramic acid (MurNAc) disaccharides. Each MurNAc is linked to a peptide of three to five amino acid residues. Disaccharide subunits are first assembled on the cytoplasmic side of the bacterial membrane on a polyisoprenoid anchor (lipid I and II). Polymerization of disaccharide subunits by transglycosylases and cross-linking of glycan strands by transpeptidases occur on the other side of the membrane. Bacterial cell wall biosynthesis inhibitors form a major class of antibiotics.

## Reactions
* UDP-N-acetyl-alpha-D-glucosamine => UDP-N-acetyl-3-(1-carboxyvinyl)-D-glucosamine. Phosphoenolpyruvate + UDP-N-acetyl-alpha-D-glucosamine <=> UDP-N-acetyl-3-(1-carboxyvinyl)-D-glucosamine + Orthophosphate (R00660, EC 2.5.1.7). Catalysed by UDP-N-acetylglucosamine 1-carboxyvinyltransferase: GYM71_08380.
* UDP-N-acetyl-3-(1-carboxyvinyl)-D-glucosamine => UDP-N-acetylmuramate. UDP-N-acetylmuramate + NAD+ <=> UDP-N-acetyl-3-(1-carboxyvinyl)-D-glucosamine + NADH + H+ (R03191, EC 1.3.1.98). Catalysed by UDP-N-acetylmuramate dehydrogenase: murB (GYM71_03900).
* UDP-N-acetylmuramate => UDP-N-acetylmuramoyl-L-alanine. ATP + UDP-N-acetylmuramate + L-Alanine <=> ADP + Orthophosphate + UDP-N-acetylmuramoyl-L-alanine (R03193, EC 6.3.2.8). Catalysed by UDP-N-acetylmuramate--alanine ligase: GYM71_06850.
* UDP-N-acetylmuramoyl-L-alanine => UDP-N-acetylmuramoyl-L-alanyl-D-glutamate. ATP + UDP-N-acetylmuramoyl-L-alanine + D-Glutamate <=> ADP + Orthophosphate + UDP-N-acetylmuramoyl-L-alanyl-D-glutamate (R02783, EC 6.3.2.9). Catalysed by UDP-N-acetylmuramoylalanine--D-glutamate ligase: GYM71_04500.
* UDP-N-acetylmuramoyl-L-alanyl-gamma-D-glutamyl-L-lysine + D-Alanyl-D-alanine => UDPMurNAc(oyl-L-Ala-D-gamma-Glu-L-Lys-D-Ala-D-Ala). ATP + UDP-N-acetylmuramoyl-L-alanyl-gamma-D-glutamyl-L-lysine + D-Alanyl-D-alanine <=> ADP + Orthophosphate + UDPMurNAc(oyl-L-Ala-D-gamma-Glu-L-Lys-D-Ala-D-Ala) (R04573, EC 6.3.2.10). Catalysed by UDP-N-acetylmuramoyl-tripeptide--D-alanyl-D-alanine ligase: GYM71_08080.
* UDPMurNAc(oyl-L-Ala-D-gamma-Glu-L-Lys-D-Ala-D-Ala) + di-trans,poly-cis-Undecaprenyl phosphate => MurAc(oyl-L-Ala-D-gamma-Glu-L-Lys-D-Ala-D-Ala)-diphospho-undecaprenol. UDPMurNAc(oyl-L-Ala-D-gamma-Glu-L-Lys-D-Ala-D-Ala) + di-trans,poly-cis-Undecaprenyl phosphate <=> UMP + MurAc(oyl-L-Ala-D-gamma-Glu-L-Lys-D-Ala-D-Ala)-diphospho-undecaprenol (R05629, EC 2.7.8.13). Catalysed by phospho-N-acetylmuramoyl-pentapeptide-transferase: GYM71_04495.
* MurAc(oyl-L-Ala-D-gamma-Glu-L-Lys-D-Ala-D-Ala)-diphospho-undecaprenol => Undecaprenyl-diphospho-N-acetylmuramoyl-(N-acetylglucosamine)-L-alanyl-gamma-D-glutamyl-L-lysyl-D-alanyl-D-alanine. MurAc(oyl-L-Ala-D-gamma-Glu-L-Lys-D-Ala-D-Ala)-diphospho-undecaprenol + UDP-N-acetyl-alpha-D-glucosamine <=> Undecaprenyl-diphospho-N-acetylmuramoyl-(N-acetylglucosamine)-L-alanyl-gamma-D-glutamyl-L-lysyl-D-alanyl-D-alanine + UDP (R05662, EC 2.4.1.227). Catalysed by UDP-N-acetylglucosamine--N-acetylmuramyl-(pentapeptide) pyrophosphoryl-undecaprenol N-acetylglucosamine transferase: murG (GYM71_04505).
* Undecaprenyl-diphospho-N-acetylmuramoyl-(N-acetylglucosamine)-L-alanyl-gamma-D-glutamyl-L-lysyl-D-alanyl-D-alanine => Undecaprenyl-diphospho-N-acetylmuramoyl-(N-acetylglucosamine)-L-alanyl-D-isoglutaminyl-L-lysyl-D-alanyl-D-alanine. ATP + Undecaprenyl-diphospho-N-acetylmuramoyl-(N-acetylglucosamine)-L-alanyl-gamma-D-glutamyl-L-lysyl-D-alanyl-D-alanine + Ammonia <=> ADP + Orthophosphate + Undecaprenyl-diphospho-N-acetylmuramoyl-(N-acetylglucosamine)-L-alanyl-D-isoglutaminyl-L-lysyl-D-alanyl-D-alanine (R05030, EC 6.3.5.13). Catalysed by lipid II isoglutaminyl synthase (glutamine-hydrolysing): GYM71_09700; lipid II isoglutaminyl synthase (glutamine-hydrolysing): GYM71_04285.
* UDP-N-acetylmuramoyl-L-alanyl-D-glutamate => UDP-N-acetylmuramoyl-L-alanyl-gamma-D-glutamyl-meso-2,6-diaminopimelate. ATP + UDP-N-acetylmuramoyl-L-alanyl-D-glutamate + meso-2,6-Diaminoheptanedioate <=> ADP + Orthophosphate + UDP-N-acetylmuramoyl-L-alanyl-gamma-D-glutamyl-meso-2,6-diaminopimelate (R02788, EC 6.3.2.13). Catalysed by UDP-N-acetylmuramoyl-L-alanyl-D-glutamate--2,6-diaminopimelate ligase: GYM71_01475.
* UDP-N-acetylmuramoyl-L-alanyl-gamma-D-glutamyl-meso-2,6-diaminopimelate + D-Alanyl-D-alanine => UDP-N-acetylmuramoyl-L-alanyl-D-glutamyl-6-carboxy-L-lysyl-D-alanyl-D-alanine. ATP + UDP-N-acetylmuramoyl-L-alanyl-gamma-D-glutamyl-meso-2,6-diaminopimelate + D-Alanyl-D-alanine <=> ADP + Orthophosphate + UDP-N-acetylmuramoyl-L-alanyl-D-glutamyl-6-carboxy-L-lysyl-D-alanyl-D-alanine (R04617, EC 6.3.2.10). Catalysed by UDP-N-acetylmuramoyl-tripeptide--D-alanyl-D-alanine ligase: GYM71_08080.
* UDP-N-acetylmuramoyl-L-alanyl-D-glutamyl-6-carboxy-L-lysyl-D-alanyl-D-alanine + di-trans,poly-cis-Undecaprenyl phosphate => Undecaprenyl-diphospho-N-acetylmuramoyl-L-alanyl-D-glutamyl-meso-2,6-diaminopimeloyl-D-alanyl-D-alanine. UDP-N-acetylmuramoyl-L-alanyl-D-glutamyl-6-carboxy-L-lysyl-D-alanyl-D-alanine + di-trans,poly-cis-Undecaprenyl phosphate <=> UMP + Undecaprenyl-diphospho-N-acetylmuramoyl-L-alanyl-D-glutamyl-meso-2,6-diaminopimeloyl-D-alanyl-D-alanine (R05630, EC 2.7.8.13). Catalysed by phospho-N-acetylmuramoyl-pentapeptide-transferase: GYM71_04495.
* Undecaprenyl-diphospho-N-acetylmuramoyl-L-alanyl-D-glutamyl-meso-2,6-diaminopimeloyl-D-alanyl-D-alanine => Undecaprenyl-diphospho-N-acetylmuramoyl-(N-acetylglucosamine)-L-alanyl-D-glutamyl-meso-2,6-diaminopimeloyl-D-alanyl-D-alanine. Undecaprenyl-diphospho-N-acetylmuramoyl-L-alanyl-D-glutamyl-meso-2,6-diaminopimeloyl-D-alanyl-D-alanine + UDP-N-acetyl-alpha-D-glucosamine <=> Undecaprenyl-diphospho-N-acetylmuramoyl-(N-acetylglucosamine)-L-alanyl-D-glutamyl-meso-2,6-diaminopimeloyl-D-alanyl-D-alanine + UDP (R05032, EC 2.4.1.227). Catalysed by UDP-N-acetylglucosamine--N-acetylmuramyl-(pentapeptide) pyrophosphoryl-undecaprenol N-acetylglucosamine transferase: murG.
* UDP-N-acetyl-3-(1-carboxyvinyl)-D-glucosamine => UDP-N-acetylmuramate. UDP-N-acetylmuramate + NADP+ <=> UDP-N-acetyl-3-(1-carboxyvinyl)-D-glucosamine + NADPH + H+ (R03192, EC 1.3.1.98). Catalysed by UDP-N-acetylmuramate dehydrogenase: murB.
* D-Alanine <=> D-Alanyl-D-alanine. ATP + 2 D-Alanine <=> ADP + Orthophosphate + D-Alanyl-D-alanine (R01150, EC 6.3.2.4). Catalysed by D-alanine-D-alanine ligase: GYM71_01075.
* trans,trans-Farnesyl diphosphate => di-trans,poly-cis-Undecaprenyl diphosphate. trans,trans-Farnesyl diphosphate + 8 Isopentenyl diphosphate <=> di-trans,poly-cis-Undecaprenyl diphosphate + 8 Diphosphate (R06447, EC 2.5.1.31). Catalysed by undecaprenyl diphosphate synthase: GYM71_05775.

## Other genes on the map
* GYM71_05055: penicillin-binding protein [K05366; EC 2.4.99.28, 3.4.16.4]
* GYM71_06915: PBP1A family penicillin-binding protein [K12555; EC 2.4.99.28, 3.4.16.4]
* GYM71_04645: FtsW/RodA/SpoVE family cell cycle protein [K03588; EC 2.4.99.28]
* GYM71_04375: rod shape-determining protein RodA [K05837; EC 2.4.99.28]
* GYM71_04490: penicillin-binding protein [K08724]
* GYM71_06660: penicillin-binding protein 2 [K21465]
* GYM71_06985: D-alanyl-D-alanine carboxypeptidase [K07258; EC 3.4.16.4]
